Cysteine biosynthesis in Bacillus thuringiensis serovar kurstaki HD73

Genome GCF_000338755.1 (Bacilli); 7 of 8 orthologous groups present.

- MET3, Sulfate adenylyltransferase small subunit (COG2046; EC 2.7.7.4): HD73_RS08575 (WP_000029494.1, 378 aa)
- CysC, Adenylylsulfate kinase (COG0529; EC 2.7.1.25): HD73_RS08580 (WP_000380499.1, 197 aa)
- CysH, Phosphoadenylyl sulfate (PAPS) reductase (COG0175; EC 1.8.4.8): HD73_RS08570 (WP_000959013.1, 234 aa)
- CysJ, Sulfite reductase alpha subunit (flavoprotein) (COG0369; EC 1.8.1.2): HD73_RS14100 (WP_000412769.1, 1065 aa)
- CysI, Sulfite reductase beta subunit (hemoprotein) (COG0155; EC 1.8.1.2): HD73_RS08585 (WP_000119612.1, 540 aa)
- CysE, Serine acetyltransferase (COG1045; EC 2.3.1.30): HD73_RS00500 (WP_000476497.1, 221 aa)
- CysK, Cysteine synthase (COG0031; EC 2.5.1.47): HD73_RS00385 (WP_001261719.1, 307 aa), HD73_RS10340 (WP_000762277.1, 305 aa), HD73_RS23300 (WP_001103880.1, 307 aa)
Not found in this genome: CysN (COG2895)
